Galactose metabolism - Propionibacterium acidifaciens
KEGG pathway pacd00052
Organism: Propionibacterium acidifaciens (Prokaryotes > Bacteria > Actinomycetota > Propionibacterium)
The steps and any description are KEGG's general ones. This genome's genes are matched to them by orthology.
Class: Metabolism > Carbohydrate metabolism

UDP-Galf biosynthesis, UDP-Glc => UDP-Galf (module M01004, complete in this genome):
1) UDP-glucose <=> UDP-alpha-D-galactose (R00291, EC 5.1.3.2). Catalysed by UDP-glucose 4-epimerase: EGX94_01680, galE (EGX94_05400).
2) UDP-alpha-D-galactose <=> UDP-alpha-D-galactofuranose (R00505, EC 5.4.99.9). Catalysed by UDP-galactopyranose mutase: glf (EGX94_06345).

Galactose degradation, Leloir pathway, galactose => alpha-D-glucose-1P (module M00632, partly present):
1) D-Galactose <=> alpha-D-Galactose (R10619, EC 5.1.3.3). Catalysed by aldose 1-epimerase: EGX94_08285.
2) alpha-D-Galactose => alpha-D-Galactose 1-phosphate. ATP + alpha-D-Galactose <=> ADP + alpha-D-Galactose 1-phosphate (R01092, EC 2.7.1.6). Catalysed by galactokinase: EGX94_07525, galK (EGX94_08295).
3) alpha-D-Galactose 1-phosphate + UDP-glucose <=> UDP-alpha-D-galactose + D-Glucose 1-phosphate. Reaction R00955. No gene is listed for this step.
4) UDP-alpha-D-galactose <=> UDP-glucose. Reaction R00291 (EGX94_01680, galE), as in step 1 of module M01004.

Further reactions:
* D-Tagatose 6-phosphate <=> D-Tagatose 1,6-bisphosphate. D-Tagatose 6-phosphate + ATP <=> D-Tagatose 1,6-bisphosphate + ADP (R03236, EC 2.7.1.11). Catalysed by 6-phosphofructokinase 1: EGX94_06655; 6-phosphofructokinase 2: EGX94_05050; ATP-dependent phosphofructokinase / diphosphate-dependent phosphofructokinase: EGX94_11460.
* D-Tagatose 6-phosphate <=> D-Tagatose 1,6-bisphosphate. CTP + D-Tagatose 6-phosphate <=> CDP + D-Tagatose 1,6-bisphosphate (R03237, EC 2.7.1.11). Catalysed by 6-phosphofructokinase 1: EGX94_06655; 6-phosphofructokinase 2: EGX94_05050.
* D-Tagatose 6-phosphate <=> D-Tagatose 1,6-bisphosphate. UTP + D-Tagatose 6-phosphate <=> UDP + D-Tagatose 1,6-bisphosphate (R03238, EC 2.7.1.11). Catalysed by 6-phosphofructokinase 1: EGX94_06655; 6-phosphofructokinase 2: EGX94_05050.
* D-Tagatose 6-phosphate <=> D-Tagatose 1,6-bisphosphate. ITP + D-Tagatose 6-phosphate <=> IDP + D-Tagatose 1,6-bisphosphate (R03239, EC 2.7.1.11). Catalysed by 6-phosphofructokinase 1: EGX94_06655; 6-phosphofructokinase 2: EGX94_05050.
* Galactitol => Galactitol 1-phosphate. Galactitol + Protein N(pi)-phospho-L-histidine <=> Galactitol 1-phosphate + Protein histidine (R05570, EC 2.7.1.200). Catalysed by galactitol PTS system EIIA component: EGX94_04485, EGX94_05455; galactitol PTS system EIIB component: EGX94_04475, EGX94_05450; galactitol PTS system EIIC component: EGX94_04480, EGX94_05445.
* Galactan => D-Galactose. Galactan + H2O <=> D-Galactose + Galactan (R01105, EC 3.2.1.23). Catalysed by beta-galactosidase: EGX94_06085.
* alpha-D-Galactosyl-(1->3)-1D-myo-inositol <=> D-Galactose + myo-Inositol. alpha-D-Galactosyl-(1->3)-1D-myo-inositol + H2O <=> myo-Inositol + D-Galactose (R01194, EC 3.2.1.22). Catalysed by alpha-galactosidase: EGX94_03055.
* Raffinose => Sucrose. Raffinose + H2O <=> D-Galactose + Sucrose (R01103, EC 3.2.1.22). Catalysed by alpha-galactosidase: EGX94_03055.
* Sucrose => D-Glucose + D-Fructose. Sucrose + H2O <=> D-Fructose + D-Glucose (R00801, EC 3.2.1.20, 3.2.1.26). Catalysed by alpha-glucosidase: EGX94_05385; beta-fructofuranosidase: EGX94_01840.
* Raffinose => Melibiose. Raffinose + H2O <=> Melibiose + D-Fructose (R02410, EC 3.2.1.26). Catalysed by beta-fructofuranosidase: EGX94_01840.
* Melibiose => D-Galactose + D-Glucose. Melibiose + H2O <=> D-Galactose + D-Glucose (R01101, EC 3.2.1.22). Catalysed by alpha-galactosidase: EGX94_03055.
* Stachyose => D-Galactose + Raffinose. Stachyose + H2O <=> Raffinose + D-Galactose (R03634, EC 3.2.1.22). Catalysed by alpha-galactosidase: EGX94_03055.
* Stachyose => D-Gal alpha 1->6D-Gal alpha 1->6D-Glucose. Stachyose + H2O <=> D-Gal alpha 1->6D-Gal alpha 1->6D-Glucose + D-Fructose (R03635, EC 3.2.1.26). Catalysed by beta-fructofuranosidase: EGX94_01840.
* D-Gal alpha 1->6D-Gal alpha 1->6D-Glucose => Melibiose + D-Galactose. D-Gal alpha 1->6D-Gal alpha 1->6D-Glucose + H2O <=> D-Galactose + Melibiose (R05549, EC 3.2.1.22). Catalysed by alpha-galactosidase: EGX94_03055.
* D-Glucose 1-phosphate <=> UDP-glucose. UTP + D-Glucose 1-phosphate <=> Diphosphate + UDP-glucose (R00289, EC 2.7.7.9). Catalysed by UTP--glucose-1-phosphate uridylyltransferase: EGX94_04150, EGX94_08290.
* D-Glucose 1-phosphate <=> alpha-D-Glucose 6-phosphate (R00959, EC 5.4.2.2). Catalysed by phosphoglucomutase: EGX94_00165.
* 3-beta-D-Galactosyl-sn-glycerol <=> Glycerol + D-Galactose. 3-beta-D-Galactosyl-sn-glycerol + H2O <=> D-Galactose + Glycerol (R01104, EC 3.2.1.22). Catalysed by alpha-galactosidase: EGX94_03055.
* Epimelibiose <=> D-Mannose + D-Galactose. Epimelibiose + H2O <=> D-Mannose + D-Galactose (R01329, EC 3.2.1.22). Catalysed by alpha-galactosidase: EGX94_03055.
* Melibiitol <=> D-Sorbitol + D-Galactose. Melibiitol + H2O <=> D-Sorbitol + D-Galactose (R02926, EC 3.2.1.22). Catalysed by alpha-galactosidase: EGX94_03055.

Modules complete in this genome:
* UDP-Galf biosynthesis, UDP-Glc => UDP-Galf (M01004)
